Amino sugar and nucleotide sugar metabolism - Marinibacterium anthonyi
KEGG pathway manh00520
Organism: Marinibacterium anthonyi (Prokaryotes > Bacteria > Alphaproteobacteria > Marinibacterium)
Derived from the reference map by orthology, which does not show that the pathway is active here.
Class: Metabolism > Glycan biosynthesis and metabolism

UDP-MurNAc biosynthesis, Fru-6P => UDP-MurNAc (module M00995, complete in this genome)
1) D-Fructose 6-phosphate => D-Glucosamine 6-phosphate. L-Glutamine + D-Fructose 6-phosphate <=> L-Glutamate + D-Glucosamine 6-phosphate (R00768, EC 2.6.1.16). Catalysed by glutamine---fructose-6-phosphate transaminase (isomerizing): nodM (LA6_003572).
2) D-Glucosamine 6-phosphate <=> alpha-D-Glucosamine 1-phosphate. alpha-D-Glucosamine 1-phosphate <=> D-Glucosamine 6-phosphate (R02060, EC 5.4.2.10). Catalysed by phosphoglucosamine mutase: glmM (LA6_001534).
3) alpha-D-Glucosamine 1-phosphate => N-Acetyl-alpha-D-glucosamine 1-phosphate. Acetyl-CoA + alpha-D-Glucosamine 1-phosphate <=> CoA + N-Acetyl-alpha-D-glucosamine 1-phosphate (R05332, EC 2.3.1.157). Catalysed by bifunctional UDP-N-acetylglucosamine pyrophosphorylase / glucosamine-1-phosphate N-acetyltransferase: glmU_1 (LA6_003571).
4) N-Acetyl-alpha-D-glucosamine 1-phosphate => UDP-N-acetyl-alpha-D-glucosamine. UTP + N-Acetyl-alpha-D-glucosamine 1-phosphate <=> Diphosphate + UDP-N-acetyl-alpha-D-glucosamine (R00416, EC 2.7.7.23). Catalysed by bifunctional UDP-N-acetylglucosamine pyrophosphorylase / glucosamine-1-phosphate N-acetyltransferase: glmU_1.
5) UDP-N-acetyl-alpha-D-glucosamine => UDP-N-acetyl-3-(1-carboxyvinyl)-D-glucosamine. Phosphoenolpyruvate + UDP-N-acetyl-alpha-D-glucosamine <=> UDP-N-acetyl-3-(1-carboxyvinyl)-D-glucosamine + Orthophosphate (R00660, EC 2.5.1.7). Catalysed by UDP-N-acetylglucosamine 1-carboxyvinyltransferase: murA (LA6_000780).
6) UDP-N-acetyl-3-(1-carboxyvinyl)-D-glucosamine => UDP-N-acetylmuramate. UDP-N-acetylmuramate + NAD+ <=> UDP-N-acetyl-3-(1-carboxyvinyl)-D-glucosamine + NADH + H+ (R03191, EC 1.3.1.98). Catalysed by UDP-N-acetylmuramate dehydrogenase: murB (LA6_003629). Alternatively: UDP-N-acetylmuramate + NADP+ <=> UDP-N-acetyl-3-(1-carboxyvinyl)-D-glucosamine + NADPH + H+ (R03192, EC 1.3.1.98). Catalysed by UDP-N-acetylmuramate dehydrogenase: murB.

UDP-Glc biosynthesis, Glc => UDP-Glc (module M00549, complete in this genome)
1) alpha-D-Glucose => alpha-D-Glucose 6-phosphate. ATP + alpha-D-Glucose <=> ADP + alpha-D-Glucose 6-phosphate (R01786, EC 2.7.1.2). Catalysed by glucokinase: glk (LA6_004272).
2) alpha-D-Glucose 6-phosphate <=> D-Glucose 1-phosphate. D-Glucose 1-phosphate <=> alpha-D-Glucose 6-phosphate (R00959, EC 5.4.2.2). Catalysed by phosphomannomutase / phosphoglucomutase: algC (LA6_003846).
3) D-Glucose 1-phosphate <=> UDP-glucose. UTP + D-Glucose 1-phosphate <=> Diphosphate + UDP-glucose (R00289, EC 2.7.7.9). Catalysed by UTP--glucose-1-phosphate uridylyltransferase: gtaB (LA6_005038).

GDP-Man biosynthesis, Fru-6P => GDP-Man (module M01000, complete in this genome)
1) D-Fructose 6-phosphate <=> D-Mannose 6-phosphate. D-Mannose 6-phosphate <=> D-Fructose 6-phosphate (R00772, EC 5.3.1.8). Catalysed by mannose-1-phosphate guanylyltransferase / mannose-6-phosphate isomerase: algA (LA6_006187).
2) D-Mannose 6-phosphate <=> D-Mannose 1-phosphate (R01818, EC 5.4.2.8). Catalysed by phosphomannomutase / phosphoglucomutase: algC.
3) D-Mannose 1-phosphate <=> GDP-mannose. GTP + D-Mannose 1-phosphate <=> Diphosphate + GDP-mannose (R00885, EC 2.7.7.13). Catalysed by mannose-1-phosphate guanylyltransferase / mannose-6-phosphate isomerase: algA.

UDP-GlcA/GalA biosynthesis, UDP-Glc => UDP-GlcA => UDP-GalA (module M00999, complete in this genome)
1) UDP-glucose => UDP-glucuronate. UDP-glucose + H2O + 2 NAD+ <=> UDP-glucuronate + 2 NADH + 2 H+ (R00286, EC 1.1.1.22). Catalysed by UDPglucose 6-dehydrogenase: tuaD (LA6_006178).
2) UDP-glucuronate <=> UDP-D-galacturonate (R01385, EC 5.1.3.6). Catalysed by UDP-glucuronate 4-epimerase: rfbB (LA6_001829).

UDP-MurNAc biosynthesis, anhMurNAc => UDP-MurNAc (module M00996, partly present)
1) 1,6-Anhydro-N-acetyl-beta-muramate => N-Acetylmuramic acid 6-phosphate. ATP + 1,6-Anhydro-N-acetyl-beta-muramate + H2O <=> ADP + N-Acetylmuramic acid 6-phosphate (R12755, EC 2.7.1.170). Catalysed by anhydro-N-acetylmuramic acid kinase: anmK (LA6_003362).
2) N-Acetylmuramic acid 6-phosphate => N-Acetylmuramate. Reaction R11785. No gene is listed for this step.
3) N-Acetylmuramate => N-Acetylmuramic acid alpha-1-phosphate. N-Acetylmuramate + ATP <=> N-Acetylmuramic acid alpha-1-phosphate + ADP (R11024, EC 2.7.1.221). Catalysed by N-acetylmuramate 1-kinase: LA6_005125.
4) N-Acetylmuramic acid alpha-1-phosphate => UDP-N-acetylmuramate. N-Acetylmuramic acid alpha-1-phosphate + UTP <=> UDP-N-acetylmuramate + Diphosphate (R11025, EC 2.7.7.99). Catalysed by N-acetyl-alpha-D-muramate 1-phosphate uridylyltransferase: glmU_2 (LA6_005124).

Further reactions
UDP-glucuronate => UDP-D-xylose. UDP-glucuronate <=> UDP-D-xylose + CO2 (R01384, EC 4.1.1.35). Catalysed by UDP-glucuronate decarboxylase: LA6_005658.
UDP-glucose <=> UDP-alpha-D-galactose (R00291, EC 5.1.3.2). Catalysed by UDP-glucose 4-epimerase: galE_2 (LA6_005037).
N-Acetyl-D-glucosamine 6-phosphate => D-Glucosamine 6-phosphate. N-Acetyl-D-glucosamine 6-phosphate + H2O <=> D-Glucosamine 6-phosphate + Acetate (R02059, EC 3.5.1.25). Catalysed by N-acetylglucosamine-6-phosphate deacetylase: nagA_1 (LA6_000702), nagA_2 (LA6_002981).
N-Acetyl-D-glucosamine => N-Acetyl-alpha-D-glucosamine 1-phosphate. N-Acetyl-D-glucosamine + ATP <=> N-Acetyl-alpha-D-glucosamine 1-phosphate + ADP (R08968, EC 2.7.1.162, 2.7.1.-). Catalysed by N-acetylmuramate 1-kinase: LA6_005125.
D-Glucosamine => D-Glucosamine 6-phosphate. ATP + D-Glucosamine <=> ADP + D-Glucosamine 6-phosphate (R01961, EC 2.7.1.8). Catalysed by glucosamine kinase: gspK (LA6_000704).
Chitobiose => N-Acetyl-D-glucosamine. Chitobiose + H2O <=> 2 N-Acetyl-D-glucosamine (R00022, EC 3.2.1.52). Catalysed by beta-N-acetylhexosaminidase: nagZ (LA6_003380); hexosaminidase: exo_I (LA6_000108).
alpha-D-Glucose 6-phosphate <=> beta-D-Fructose 6-phosphate (R02740, EC 5.3.1.9). Catalysed by glucose-6-phosphate isomerase: pgi (LA6_002738).
alpha-D-Glucose 6-phosphate <=> D-Fructose 6-phosphate (R13199, EC 5.3.1.9). Catalysed by glucose-6-phosphate isomerase: pgi.
D-Glucose 1-phosphate <=> CDP-glucose. CTP + D-Glucose 1-phosphate <=> Diphosphate + CDP-glucose (R00956, EC 2.7.7.33). Catalysed by glucose-1-phosphate cytidylyltransferase: rfbF (LA6_000020).
D-Glucose 1-phosphate => dTDP-glucose. dTTP + D-Glucose 1-phosphate <=> Diphosphate + dTDP-glucose (R02328, EC 2.7.7.24). Catalysed by glucose-1-phosphate thymidylyltransferase: rmlA1 (LA6_006165).
1,4-beta-D-Xylan => D-Xylose. D-Xylose + 1,4-beta-D-Xylan <=> 1,4-beta-D-Xylan + H2O (R01433, EC 3.2.1.37). Catalysed by xylan 1,4-beta-xylosidase: xynB (LA6_002122).
D-Mannose => D-Mannose 6-phosphate. Protein N(pi)-phospho-L-histidine + D-Mannose <=> Protein histidine + D-Mannose 6-phosphate (R02630, EC 2.7.1.191). Catalysed by mannose PTS system EIIA component: manX (LA6_004413).
D-Fructose => D-Fructose 6-phosphate. ATP + D-Fructose <=> ADP + D-Fructose 6-phosphate (R00760, EC 2.7.1.4). Catalysed by fructokinase: ydjH (LA6_004701).

Modules complete in this genome
UDP-Glc biosynthesis, Glc => UDP-Glc (M00549)
UDP-GlcNAc biosynthesis, prokaryotes, Fru-6P => UDP-GlcNAc (M00909)
UDP-MurNAc biosynthesis, Fru-6P => UDP-MurNAc (M00995)
UDP-GlcA/GalA biosynthesis, UDP-Glc => UDP-GlcA => UDP-GalA (M00999)
GDP-Man biosynthesis, Fru-6P => GDP-Man (M01000)
